Organism: Spirosoma foliorum. Proteins placed by automatic annotation (unreviewed entries).

Member: dTDP-4-dehydrorhamnose 3,5-epimerase (EC 5.1.3.13). Genes: rfbC (H3H32_20905, A0A7G5GNM1)
  dTDP-4-dehydro-6-deoxy-alpha-D-glucose = dTDP-4-dehydro-beta-L-rhamnose [RHEA:16969]
Member: dTDP-4-dehydrorhamnose reductase (EC 1.1.1.133). Genes: H3H32_28125 (A0A7G5GSE1)
  dTDP-beta-L-rhamnose + NADP(+) = dTDP-4-dehydro-beta-L-rhamnose + NADPH + H(+) [RHEA:21796]

Pathway: dTDP-L-rhamnose biosynthesis (carbohydrate biosynthesis) in Spirosoma foliorum.
